Organism: Thalassobacillus cyri. Proteins placed by automatic annotation (unreviewed entries).

Sub-pathway: spermidine from putrescine
Step 1 of 1: spermidine synthase (EC 2.5.1.16). Genes: speE (SAMN05421743_10573, A0A1H4BL75), speE (SAMN05421743_10795, A0A1H4DDQ6)
  S-adenosyl 3-(methylsulfanyl)propylamine + putrescine = S-methyl-5'-thioadenosine + spermidine + H(+) [RHEA:12721]

Pathway: spermidine biosynthesis (amine and polyamine biosynthesis) in Thalassobacillus cyri.
